Metabolic network metatlas_HumanGEM of Homo sapiens (Human): one group of reactions.

- (MAR01578): 20-hydroxycholesterol + H2O + NADP+ <=> cholesterol + H+ + NADPH + O2 [mitochondrion]
- (MAR03142): decanoyl-CoA + FAD => (2E)-decenoyl-CoA + FADH2 [mitochondrion]. Genes: ACADM or ACAD9
- (MAR03920): H+ + homocysteine <=> H2O + homocysteine-thiolactone [cytoplasm]. Genes: PON1 or PON2 or PON3
- (MAR02121): CoA + L-palmitoylcarnitine <=> L-carnitine + palmitoyl-CoA [peroxisome]. Genes: CPT1A and CPT2
- (MAR03650): (8Z,11Z)-eicosadienoyl-CoA + cholesterol => cholesterol-ester-8,11-eico + CoA [endoplasmic reticulum]. Genes: SOAT1 or SOAT2
- (MAR01992): 11beta-hydroxyprogesterone + H+ + NADPH + O2 => corticosterone + H2O + NADP+ [cytoplasm]. Genes: CYP21A2
- (MAR06795): 2 3,5-diiodo-L-tyrosine + H2O2 => dehydroalanine + 2 H2O + thyroxine [cytoplasm]. Genes: TPO
- (MAR03374): trans-2-cis,cis-5,8-tetradecatrienoyl-CoA <=> (3E,5Z,8Z)-Tetradecatrienoyl Coenzyme A [mitochondrion]. Genes: EHHADH or ECI1 or ECI2
- (MAR04678): butyryl-CoA + L-carnitine <=> CoA + O-butanoylcarnitine [peroxisome]. Genes: CROT
- (MAR02766): (4Z,7Z,10Z,13Z,16Z)-docosapentaenoylcarnitine + CoA <=> (4Z,7Z,10Z,13Z,16Z)-docosapentaenoyl-CoA + L-carnitine [mitochondrion]. Genes: CPT2 or CRAT
- (MAR11166): arginine + serine + threonine <=> 2 H2O + Threonyl-Seryl-Arginine [cytoplasm]
- (MAR08835): 1D-myo-inositol-bisdiphosphate-tetrakisphosphate + 2 H2O => 1D-myo-inositol-1,3,4,5,6-pentakisphosphate + H+ + Pi + PPi [cytoplasm]. Genes: IP6K1 or IP6K2 or IP6K3 or PPIP5K1 or PPIP5K2
- (MAR09537): H2O + sn-glycero-3-phospho-1-inositol => H+ + inositol + sn-glycerol-3-phosphate [cytoplasm]. Genes: GDE1
- (MAR01989): 17alpha-hydroxyprogesterone + H+ + NADPH + O2 => 21-deoxycortisol + H2O + NADP+ [cytoplasm]. Genes: CYP11B1 or CYP11B2
- (MAR07188): 6-(alpha-D-glucosaminyl)-1-phosphatidyl-1D-myo-inositol + H2O => 6-(alpha-D-glucosaminyl)-1D-myo-inositol + 2 H+ + phosphatidate-LD-PI pool [endoplasmic reticulum]. Genes: GPLD1
- (MAR04744): 2 5-aminolevulinate => H+ + 2 H2O + porphobilinogen [cytoplasm]. Genes: ALAD
- (MAR00482): FAD + sn-glycerol-3-phosphate => DHAP + FADH2 [cytoplasm]. Genes: GPD2
- (MAR01285): 10,11-dihydro-12-epi-LTB4 <=> 10,11-dihydro-LTB4 [cytoplasm]
- (MAR02170): D-3-hydroxydodecanoyl-[ACP] => (2E)-dodecenoyl-[ACP] + H2O [cytoplasm]. Genes: FASN
- (MAR01748): 5beta-cholestan-3alpha,7alpha,12alpha,24(S),27-pentol + H+ + NADPH + O2 => 3alpha,7alpha,12alpha,24(S)-tetrahydroxy-5beta-cholestan-27-al + 2 H2O + NADP+ [mitochondrion]. Genes: CYP27A1
- (MAR05028): CoA + H2O + NAD+ + O2 + 2,6,10-Trimethyl Undecanoyl Coenzyme A => H+ + H2O2 + NADH + propanoyl-CoA + 4,8-Dimethylnonanoyl Coenzyme A [peroxisome]. Genes: ACOX3 and HSD17B4 and EHHADH and ACAA1
- (MAR01980): pregn-5-ene-3,20-dione => progesterone [cytoplasm]. Genes: HSD3B1 or HSD3B2
- (MAR06905): 3,4-dihydroxy-5-all-trans-decaprenylbenzoate + SAM => 3-methoxy-4-hydroxy-5-all-trans-decaprenylbenzoate + H+ + SAH [mitochondrion]. Genes: COQ3
- (MAR03637): 9-heptadecenoyl-CoA + cholesterol => cholesterol-ester-9-heptade + CoA [endoplasmic reticulum]. Genes: SOAT1 or SOAT2
- (MAR03177): 3-oxononadecanoyl-CoA + CoA => acetyl-CoA + heptadecanoyl-CoA [mitochondrion]. Genes: HADHA and HADHB and ACAA2
- (MAR02108): 17beta-estradiol-2,3-quinone + GSH <=> 2-hydroxy-17beta-estradiol-4-S-glutathione [endoplasmic reticulum]. Genes: GSTA1 or GSTA3 or GSTT2 or GSTA2 or GSTA4 or GSTA5 or GSTK1 or GSTM1 or GSTM2 or GSTM3 or GSTM4 or GSTM5 or GSTO1 or GSTO2 or GSTP1 or GSTT2B or HPGDS or GSTZ1 or MGST1 or MGST2 or MGST3
- (MAR05417): H+ + mitooxidized thioredoxin + NADPH => mitothioredoxin + NADP+ [mitochondrion]. Genes: TXNRD1 or TXNRD3 or TXNRD2
- (MAR10416): acetyl-CoA + leucine => CoA + H+ + N-Acetylleucine [mitochondrion]
- (MAR01276): 3-oxo-5(S),12(R)-dihydroxy-eicosa-8-trans-6,14-cis-trienoyl-CoA + CoA => 3(S),10(R)-OH-octadeca-6-trans-4,12-cis-trienoyl-CoA + acetyl-CoA [mitochondrion]. Genes: HADHA and HADHB and ACAA2
- (MAR01002): (5S,6S)-epoxy-(15R)-hydroxy-ETE + H2O <=> 15-epi-lipoxin A4 [cytoplasm]. Genes: EPHX1 or EPHX2
- (MAR07561): chondroitin sulfate E (GalNAc4,6diS-GlcA), degradation product 2 + H2O => chondroitin sulfate E (GalNAc4,6diS-GlcA), degradation product 3 + N-acetylgalactosamine [lysosome]. Genes: HEXA or HEXB or HEXD
- (MAR03838): 1-pyrroline-5-carboxylate + H+ + ubiquinol <=> proline + ubiquinone [mitochondrion]. Genes: PRODH2 or PRODH
- (MAR03316): cis,cis-3,6-dodecadienoyl-CoA => trans,cis-lauro-2,6-dienoyl-CoA [peroxisome]. Genes: HADHA and EHHADH and ECI1 and ECI2
- (MAR03837): 1-pyrroline-5-carboxylate + 2 H+ + NADH => NAD+ + proline [mitochondrion]. Genes: LEFTY1 or PYCR1 or PYCR2 or PYCR3
- (MAR03541): cholesterol-ester-9-tetrade + H2O => (9E)-tetradecenoic acid + cholesterol + H+ [lysosome]. Genes: CEL or LIPA
- (MAR08037): H+ + myristic acid + NADPH + O2 => 14-hydroxytetradecanoic acid + H2O + NADP+ [cytoplasm]. Genes: CYP4A11 or CYP4A22
- (MAR07920): 10-formyl-THF-glu(5) + 4 H2O => 10-formyl-THF + 4 glutamate [extracellular region]. Genes: GGH
- (MAR03276): FAD + palmitoleoyl-CoA <=> FADH2 + trans,cis-hexadeca-2,9-dienoyl-CoA [peroxisome]. Genes: ACOX1 or ACOX3
- (MAR08768): GDP-4-dehydro-6-deoxy-D-mannose + H+ + NADPH => GDP-L-fucose + NADP+ [cytoplasm]. Genes: GFUS
- (MAR01288): 20-hydroxy-LTE4 + NAD+ => 20-oxo-LTE4 + H+ + NADH [peroxisome]. Genes: ADH5 or ADH4 or ADH6 or ADH7 or ADHFE1 or ADH1A or ADH1C or ADH1B
- (MAR00597): H2O + phosphatidate-LD-PC pool => 1,2-diacylglycerol-LD-PC pool + Pi [cytoplasm]. Genes: LPIN1 or LPIN2 or PLPP1 or PLPP2 or PLPP3 or PLPP4 or PLPP5 or PLPPR2 or PLPPR3 or LPIN3 or PLPPR4
- (MAR02173): dodecanoyl-[ACP] + H+ + malonyl-[ACP] => [ACP] + 3-oxotetradecanoyl-[ACP] + CO2 [cytoplasm]. Genes: FASN or OXSM
- (MAR06814): aminochrome-O-semiquinone + NADP+ <=> dopaminochrome + NADPH [cytoplasm]. Genes: CRYZ
- (MAR11464): H+ + Succinyl-Acetoacetate => CO2 + Succinylacetone [cytoplasm]
- (MAR02169): 3-oxododecanoyl-[ACP] + H+ + NADPH => D-3-hydroxydodecanoyl-[ACP] + NADP+ [cytoplasm]. Genes: FASN
- (MAR09477): H2O + N-acetyl-seryl-aspartyl-lysyl-proline => lysyl-proline + N-acetyl-seryl-aspartate [cytoplasm]. Genes: ACE
- (MAR04005): 2-trans-4-cis-decadienoyl-CoA + H+ + NADPH <=> NADP+ + trans-3-decenoyl-CoA [cytoplasm]. Genes: HSD17B10
- (MAR07232): H2O + heparan sulfate, degradation product 6 => H+ + heparan sulfate, degradation product 7 + sulfate [lysosome]. Genes: SGSH
- (MAR01726): AMP + chenodeoxycholoyl-CoA + PPi <=> ATP + chenodiol + CoA [cytoplasm]. Genes: SLC27A2 or SLC27A5
- (MAR03570): cholesterol-ester-tetraco + H2O => cholesterol + H+ + lignocerate [lysosome]. Genes: CEL or LIPA
- (MAR03144): (S)-hydroxydecanoyl-CoA + NAD+ => 3-oxodecanoyl-CoA + H+ + NADH [mitochondrion]. Genes: HADHA and HSD17B10 and HADH
- (MAR08395): em3gacpail heparan sulfate + PE-LD pool => 1,2-diacylglycerol-LD-PE pool + emem2gacpail heparan sulfate [endoplasmic reticulum]. Genes: PIGF or PIGG
- (MAR01434): acetoacetyl-CoA + CoA <=> 2 acetyl-CoA [cytoplasm]. Genes: ACAT2
- (MAR02284): H+ + myristoyl-CoA + NADPH + O2 => 5-tetradecenoyl-CoA + 2 H2O + NADP+ [cytoplasm]. Genes: SCD5 or SCD
- (MAR02198): 4 CO2 + coproporphyrinogen I <=> 4 H+ + uroporphyrinogen I [extracellular region]. Genes: UROD
- (MAR07237): H2O + heparan sulfate, degradation product 11 => H+ + heparan sulfate, degradation product 12 + sulfate [lysosome]. Genes: GNS
- (MAR04090): NADPH + O2 + Dibenzo[A,L]Pyrene-11,12-Diol => H+ + H2O + NADP+ + Dibenzo[A,L]Pyrene-11,12-Diol-13,14-Epoxide [endoplasmic reticulum]. Genes: CYP2C9 or CYP2E1 or CYP3A7 or CYP19A1 or CYP1A1 or CYP1A2 or CYP1B1 or CYP2A6 or CYP2A7 or CYP2A13 or CYP2B6 or CYP2C8 or CYP2C18 or CYP2D6 or CYP2F1 or CYP2J2 or CYP2S1 or CYP3A43 or CYP3A4 or CYP3A5 or CYP4B1 or CYP4F8 or CYP4F11 or CYP4F12 or CYP4X1 or CYP4Z1
- (MAR12557): UDP-glucuronate + cerivastatin-M1 => H+ + UDP + cerivastatin-M1-glucuronide [endoplasmic reticulum]. Genes: UGT1A1 or UGT1A3
- (MAR01219): 3(S),8(S)-dihydroxy-(6E,10Z)-hexadecadienoate <=> 8(S)-hydroxy-hexadeca-(2E,6E,10Z)-trienoate + H2O [mitochondrion]. Genes: HADHA and ECHS1 and EHHADH
- (MAR02452): 1-hydroperoxy-8-carboxyoctyl-3,4-epoxynon-(2E)-enyl-ether <=> 3,4-epoxynonanal + azelaic acid + H+ [cytoplasm]
- (MAR06804): ATP + CoA + Sebacicacid => AMP + PPi + Sebacoyl Coenzyme A [cytoplasm]
- (MAR02852): CoA + docosanoylcarnitine <=> docosanoyl-CoA + L-carnitine [endoplasmic reticulum]. Genes: CRAT
- (MAR04689): 4-aminobutanal + H2O + NAD+ => 4-aminobutyrate + 2 H+ + NADH [cytoplasm]. Genes: ALDH9A1
- (MAR04447): H2O + Adipoyl Coenzyme A => CoA + H+ + Adipic Acid [peroxisome]. Genes: ACOT8
- (MAR05391): 4-methylthio-2-oxobutanoic acid + glutamate => AKG + methionine [cytoplasm]. Genes: TAT
- (MAR12355): UDP-glucuronate + 2-hydroxy-S-ibuprofen => UDP + 2-hydroxy S-ibuprofen-glucuronide [endoplasmic reticulum]. Genes: UGT1A3 or UGT1A9 or UGT2B7
- (MAR06433): 11-carboxy-alpha-tocotrienol + ATP + CoA + 2 H2O + NAD+ + O2 => 9-carboxy-alpha-tocotrienol + acetyl-CoA + AMP + 2 H+ + H2O2 + NADH + PPi [mitochondrion]. Genes: SLC27A1 or SLC27A4 or SLC27A2 or ACOT1 or ACOT2 or ACOT4 or BAAT or ACOT7 or HSD17B10 or HADH or ACOX1 or ACOX3 or HADHA or HADHB or ECHS1 or ACAA1 or ACAA2 or SLC27A3 or ACSF3 or ACOT8 or ACSF2 or AASDH or AMACR or DECR2 or DECR1 or HSD17B4 or ECI1 or ECI2
- (MAR11044): glutamine + leucine + tyrosine <=> 2 H2O + Glutaminyl-Tyrosyl-Leucine [cytoplasm]
- (MAR03461): 2-trans-cis,cis,cis,cis-4,8,11,14-eicosapentaenoyl-CoA + H+ + NADPH => NADP+ + trans-3-cis-8,11,14-eicosatetraenoyl-CoA [peroxisome]. Genes: DECR2 or DECR1
- (MAR06881): 3,4-dihydro-1,4-benzothiazine-3-carboxylate => benzothiazine + CO2 + H+ [cytoplasm]
- (MAR02939): 3beta-hydroxy-5-cholestenal + H2O + NADP+ <=> 3beta-hydroxy-5-cholestene-27-oate + 2 H+ + NADPH [cytoplasm]
- (MAR01802): 5beta-cholestan-3alpha,7alpha,12alpha-triol + H+ + NADPH + O2 <=> 5beta-cholestane-3alpha,7alpha,12alpha,27-tetraol + H2O + NADP+ [mitochondrion]. Genes: CYP2E1 or CYP27A1
- (MAR02083): 4-hydroxyestrone-2-S-glutathione <=> estrone-3,4-quinone + GSH [cytoplasm]. Genes: GSTA1 or GSTA3 or GSTT2 or GSTA2 or GSTA4 or GSTA5 or GSTK1 or GSTM1 or GSTM2 or GSTM3 or GSTM4 or GSTM5 or GSTO1 or GSTO2 or GSTP1 or GSTT2B or HPGDS or GSTZ1 or MGST1 or MGST2 or MGST3
- (MAR00843): GD2 + UDP-galactose => GD1b + H+ + UDP [cytoplasm]. Genes: B3GALT4
- (MAR09471): 2,3-cyclic-UMP + H2O => 3-UMP + H+ [cytoplasm]. Genes: CNP
- (MAR03190): FAD + undecanoyl-CoA => (2E)-undecenoyl-CoA + FADH2 [mitochondrion]. Genes: ACADM or ACAD9
- (MAR08483): dUTP + H2O => dUMP + H+ + PPi [nucleus]. Genes: DUT
- (MAR12516): 2 UDP-glucuronate + atorvastatin-acid => 2 H+ + 2 UDP + atorvastatin-ether-glucuronide -G1 [endoplasmic reticulum]. Genes: UGT1A3 or UGT1A4 or UGT1A9
- (MAR00131): SAM + 2-Decaprenyl-5-Hydroxy-6-Methoxy-3-Methyl-1,4-Benzoquinone => H+ + SAH + ubiquinone [mitochondrion]. Genes: COQ3
- (MAR09733): H+ + L-dopachrome => CO2 + 5,6-dihydroxyindole [cytoplasm]
- (MAR12790): H+ + NADPH + O2 + Gliclazide => H2O + NADP+ + Methyl-hydroxy-gliclazide [endoplasmic reticulum]. Genes: CYP2C9 or CYP2C18 or CYP2C19
- (MAR00096): 3-ureidoisobutyrate + 2 H+ + H2O => CO2 + D-3-amino-isobutanoate + NH4+ [cytoplasm]. Genes: UPB1
- (MAR02622): 5-tetradecenoyl-CoA + L-carnitine <=> CoA + tetradecenoylcarnitine(9) [mitochondrion]. Genes: CPT2 or CRAT
- (MAR01637): 25(S)THCA-CoA + O2 => 3alpha,7alpha,12alpha-trihydroxy-5beta-cholest-24-enoyl-CoA + H2O2 [mitochondrion]. Genes: ACOX1 or ACOX3
- (MAR01323): prostaglandin B2 <=> prostaglandin C2 [cytoplasm]
- (MAR09513): H2O + NG,NG-dimethyl-L-arginine => citrulline + dimethylamine [cytoplasm]. Genes: DDAH1 or DDAH2
- (MAR04625/MAR08985): glucono-1,5-lactone-6-phosphate + H2O => 6-phospho-D-gluconate + H+ [cytoplasm]. Genes: PGLS or PGLS or H6PD
- (MAR03279): 3-oxolinoleoyl-CoA + CoA => acetyl-CoA + cis,cis-palmito-7,10-dienoyl-CoA [mitochondrion]. Genes: HADHA and HADHB and ACAA2
- (MAR00875): lc3Cer + UDP-galactose => H+ + paragloboside + UDP [cytoplasm]. Genes: B4GALT1 or B4GALT2 or B4GALT3 or B4GALT4
- (MAR02352): dADP + H2O + oxidized thioredoxin => ADP + thioredoxin [mitochondrion]. Genes: (RRM1 and RRM2B and RRM2 and TXN2) or (RRM1 and RRM2B and RRM2 and TXN)
- (MAR06922): taurocholate + Gums => Guar Gum-Taurocholic Acid Complex [extracellular region]
- (MAR00345): AMP + hexacosenoyl-CoA + PPi <=> ATP + CoA + ximenic acid [cytoplasm]. Genes: SLC27A2 or ACSL1 or ACSBG1 or ACSBG2 or ACSL3 or ACSL4 or ACSL5 or ACSL6 or MEIKIN
- (MAR02932): (6Z,9Z,12Z,15Z,18Z,21Z)-tetracosahexaenoylcarnitine + CoA <=> (6Z,9Z,12Z,15Z,18Z,21Z)-tetracosahexaenoyl-CoA + L-carnitine [endoplasmic reticulum]. Genes: CRAT
- (MAR08088): 2-methyl-3-oxopropanoate + glutamate <=> AKG + L-3-amino-isobutanoate [mitochondrion]. Genes: ABAT
- (MAR02897): (7Z,10Z,13Z,16Z)-docosatetraenoyl-CoA + L-carnitine <=> CoA + ocosatetraenoylcarnitine [endoplasmic reticulum]. Genes: CRAT
- (MAR12012): H+ + L-dopachrome => CO2 + dopaminochrome [cytoplasm]
- (MAR08546): (13E)-11alpha-hydroxy-9,15-dioxoprost-13-enoate + H+ + NADPH <=> NADP+ + prostaglandin E1 [cytoplasm]. Genes: CBR1 or CBR3 or DHRS4
- (MAR03462): trans-3-cis-8,11,14-eicosatetraenoyl-CoA => trans-2-cis,cis,cis-8,11,14-eicosatetraenoyl-CoA [peroxisome]. Genes: HADHA and EHHADH and ECI1 and ECI2
- (MAR03999): ADP + H2O => AMP + H+ + Pi [extracellular region]. Genes: ENTPD1 or ENTPD3 or ENTPD8
- (MAR03163): butyryl-CoA + FAD => crotonyl-CoA + FADH2 [mitochondrion]. Genes: ACADM or ACAD8 or ACAD9 or ACADS or ACAD10 or ACAD11 or ACADSB
- (MAR08424): H2O + phosphocholine => choline + Pi [cytoplasm]. Genes: PHOSPHO1
- (MAR08669): H2O + mesaconyl-CoA => acetyl-CoA + pyruvate [mitochondrion]
- (MAR04350): ADP + H+ + ribose-5-phosphate <=> ATP + ribose [cytoplasm]. Genes: BABAM2 or RBKS
- (MAR02599): CoA + malonyl-carnitin <=> L-carnitine + malonyl-CoA [cytoplasm]. Genes: CPT1C or CPT1A or CPT1B
- (MAR01785): cholesterol + H+ + NADPH + O2 => 26-hydroxycholesterol + H2O + NADP+ [endoplasmic reticulum]. Genes: CH25H
- (MAR01129): 20-OH-LTB4 + NAD+ <=> 20-oxo-LTB4 + H+ + NADH [cytoplasm]. Genes: ADH5 or ADH4 or ADH6 or ADH7 or ADHFE1 or ADH1A or ADH1C or ADH1B
- (MAR12728): SAH + UDP-glucuronate + 3-methoxy-acetaminophen => SAM + UDP + glucuronide-conjugate of 3-methoxy-acetaminophen [endoplasmic reticulum]. Genes: UGT1A1 or UGT1A6 or UGT1A9
- (MAR01023): 5,6-epoxytetraene + H2O <=> lipoxin B4 [peroxisome]. Genes: EPHX1 or EPHX2
- (MAR00837): CMP-N-acetylneuraminate + GM1 => CMP + GD1a + H+ [cytoplasm]. Genes: ST3GAL4 or ST3GAL1 or ST3GAL2
- (MAR06791): 4-hydroxyphenylacetaldehyde + H2O + NADP+ => 4-hydroxyphenylacetate + 2 H+ + NADPH [cytoplasm]. Genes: ALDH1A3 or ALDH3A1 or ALDH3B1 or ALDH3B2
- (MAR02493): 2-trans-7,10,13,16,19-all-cis-docosahexaenoyl-CoA + H+ + NADPH => (7Z,10Z,13Z,16Z,19Z)-docosapentaenoyl-CoA + NADP+ [cytoplasm]. Genes: TECRL or TECR
- (MAR12067): GD1b + H2O => N-acetylneuraminate + Ganglioside Gm1 [cytoplasm]. Genes: NEU2
- (MAR05148): ATP + threonine + tRNA(thr) => AMP + L-threonyl-tRNA(thr) + PPi [cytoplasm]. Genes: TARS1
- (MAR07002): H+ + NADPH + naphthalene + O2 => (1S,2R)-naphthalene 1,2-oxide + H2O + NADP+ [cytoplasm]. Genes: CYP2C9 or CYP3A7 or CYP1A1 or CYP1B1 or CYP2C8 or CYP2C18 or CYP2C19 or CYP3A43 or CYP3A4 or CYP3A5 or CYP3A7-CYP3A51P
- (MAR03482): AMP + phytanoyl-CoA + PPi <=> ATP + CoA + phytanic acid [peroxisome]. Genes: SLC27A2
- (MAR09952): acetate + lysine <=> H2O + Acetyl-L-Lysine [cytoplasm]
- (MAR08448): CDP + dGDP <=> CMP + dGTP [cytoplasm]. Genes: CMPK1
- (MAR04444): 5,10-methenyl-THF + NADPH <=> 5,10-methylene-THF + NADP+ [mitochondrion]. Genes: MTHFD1 or MTHFD2 or MTHFD1L
- (MAR09502): H2O + oxytocin => glycinamide + H+ + oxytocin 1-8 [cytoplasm]. Genes: PREP
- (MAR03546): cholesterol-ester-7-hexa + H2O => 7-palmitoleic acid + cholesterol + H+ [lysosome]. Genes: CEL or LIPA
- (MAR08435): glycine + H+ + lipoylprotein => CO2 + S-aminomethyldihydrolipoylprotein [mitochondrion]. Genes: DLD and GCSH and GLDC and AMT
- (MAR02615): UDP-glucuronate + 3,5,3,5-Tetraiodothyroacetate => H+ + UDP + 3,5,3,5-Tetraiodothyroacetate-Beta-D-Glucuronoside [cytoplasm]. Genes: UGT1A1
- (MAR04646): H2O + NAD+ + xanthine => H+ + NADH + urate [cytoplasm]. Genes: XDH
- (MAR08611): FAD + proline => 1-pyrroline-5-carboxylate + FADH2 + H+ [mitochondrion]. Genes: PRODH2 or PRODH
- (MAR07642): alanine <=> D-alanine [cytoplasm]. Genes: PLPBP
- (MAR07264): dolichyl-phosphate + UDP-N-acetylglucosamine => N-acetyl-D-glucosaminyldiphosphodolichol + UMP [cytoplasm]. Genes: DPAGT1
- (MAR04981): O2 + 4,7-Decadienoyl Coenzyme A => H2O2 + 2,4,7-Decatrienoyl Coenzyme A [peroxisome]. Genes: ACOX1
- (MAR06329): CoA + FAD + H2O + NAD+ + octanoyl-CoA => acetyl-CoA + FADH2 + H+ + hexanoyl-CoA + NADH [mitochondrion]. Genes: ACADM and ECHS1 and HADH and ACAA2
- (MAR03730): cholesterol-ester-10,13,16,19-docosa + H2O => 10,13,16,19-docosatetraenoic acid + cholesterol + H+ [endoplasmic reticulum]. Genes: CEL or LIPA
- (MAR12521): H2O + atorvastatin-lactone-ether-glucuronide / G3 => glucuronate + atorvastatin-lactone [endoplasmic reticulum]
- (MAR03344): (S)-3-hydroxyoleyleoyl-CoA + NAD+ => 3-oxooleoyl-CoA + H+ + NADH [peroxisome]. Genes: HSD17B4 and EHHADH and ACAA1
- (MAR07160): 3 dATP + 2 dCTP + 2 dGTP + 3 dTTP => 10 DNA + 10 PPi [cytoplasm]. Genes: (POLD2 and POLA2 and POLD3 and POLD4 and POLE and POLE2 and POLE3 and POLE4 and POLA1 and POLD1) or (POLD2 and POLD3 and POLD4 and POLD1) or (POLA2 and POLA1) or (POLE3 and POLE4) or POLG or POLG2 or POLB or POLL or POLM or POLN or POLQ or MYBBP1A or TENT4A or POLH or POLI or POLK or REV3L or RFC5
- (MAR03311): cis,cis-myristo-5,8-dienoyl-CoA + O2 => H2O2 + trans-2-cis,cis-5,8-tetradecatrienoyl-CoA [peroxisome]. Genes: ACOX1 or ACOX3
- (MAR06933): H2O + O2 + spermine => H+ + H2O2 + NH3 + spermine monoaldehyde [peroxisome]. Genes: AOC1 or AOC2 or AOC3
- (MAR08018): 6-amino-2-oxohexanoate => delta1-piperideine-2-carboxylate + H2O [peroxisome]
- (MAR05382): (4Z,7Z,10Z,13Z,16Z)-docosapentaenoyl-CoA + O2 => H2O2 + 2,4,7,10,13,16-Docosahexenoyl Coenzyme A [peroxisome]. Genes: ACOX1
- (MAR06638): 11-cis-retinal + H+ + NADH <=> 11-cis-retinol + NAD+ [cytoplasm]. Genes: SDR16C5 or HSD17B6 or RDH5 or RDH16 or DHRS4 or DHRS4L2 or RBP3 or RLBP1
- (MAR00377): (4Z,7Z,10Z,13Z,16Z,19Z)-docosahexaenoyl-CoA + AMP + PPi <=> ATP + CoA + DHA [cytoplasm]. Genes: SLC27A2 or ACSL1 or ACSBG1 or ACSBG2 or ACSL3 or ACSL4 or ACSL5 or ACSL6 or MEIKIN
- (MAR05428): (15Z)-tetracosenoyl-CoA + CoA + H2O + NAD+ + O2 => acetyl-CoA + H+ + H2O2 + NADH + 13-Docosenoyl Coenzyme A [peroxisome]. Genes: ACOX1 and HSD17B4 and EHHADH and ACAA1
- (MAR04065): ATP + pyridoxal => ADP + H+ + pyridoxal-phosphate [cytoplasm]. Genes: PDXK
- (MAR00083): choloyl-CoA + glycine => CoA + glycocholate [peroxisome]. Genes: BAAT
- (MAR05208): CoA + H2O + NAD+ + 2,7,10-Hexadecatrienoyl Coenzyme A => acetyl-CoA + H+ + NADH + 5,8-Tetradecadienoyl Coenzyme A [mitochondrion]. Genes: HADHA and HADHB
- (MAR00910): CMP-N-acetylneuraminate + nLc6Cer => CMP + H+ + VI3NeuAc-nLc6Cer [cytoplasm]. Genes: ST3GAL6
- (MAR11544): H2O + hexanoyl-CoA => CoA + H+ + hexanoic acid [cytoplasm]
- (MAR12197): 3alpha,12alpha-dihydroxy-5beta-cholanate + PAPS => H+ + PAP + Deoxycholic acid 3-sulfate [cytoplasm]. Genes: SULT2A1
- (MAR02906): CoA + tricosanoylcarnitine <=> L-carnitine + tricosanoyl-CoA [cytoplasm]. Genes: CPT1C or CPT1A or CPT1B
- (MAR11219): 2 H2O + Valyl-Tryptophanyl-Phenylalanine <=> phenylalanine + tryptophan + valine [cytoplasm]
- (MAR08653): glucono-1,5-lactone-6-phosphate + H+ + NADH <=> glucose-6-phosphate + NAD+ [endoplasmic reticulum]. Genes: PGLS or H6PD
- (MAR00579): sn-glycerol-3-phosphate + acyl-CoA pool => CoA + 1-acylglycerol-3P pool [mitochondrion]. Genes: GPAT2 or GPAT3 or GPAM or GPAT4
- (MAR03187): (2E)-tridecenoyl-CoA + H2O => 3-hydroxytridecanoyl-CoA [mitochondrion]. Genes: HADHA and ECHS1 and EHHADH
- (MAR10443): UDP-glucuronate + 3-(3-Hydroxy-Phenyl)Propionate Hydroxy Derivative => H+ + UDP + 3-(3-Hydroxy-Phenyl)Propionate Hydroxy Derivative Glucuronide [cytoplasm]
- (MAR07064): 4-(methylnitrosamino)-1-(3-pyridyl)-1-butanol + H+ + NADPH + O2 => alpha-[3-[(hydroxymethyl)nitrosoamino]propyl]-3-pyridinemethanol + H2O + NADP+ [cytoplasm]. Genes: CYP2A13
- (MAR08818): H2O + phosphatidylinositol-4,5-bisphosphate => 1,2-diacylglycerol-LD-PI pool + D-myo-inositol-1,4,5-trisphosphate + H+ [nucleus]. Genes: PLCB1 or PLCB2 or PLCB3 or PLCB4 or PLCD1 or PLCD3 or PLCD4 or PLCE1 or PLCG1 or PLCG2 or PLCZ1
- (MAR02630): CoA + L-palmitoylcarnitine <=> L-carnitine + palmitoyl-CoA [mitochondrion]. Genes: CPT2 or CRAT
- (MAR01391): dihomo-gamma-linolenate + 2 O2 => prostaglandin G1 [endoplasmic reticulum]. Genes: PTGS1 or PTGS2
- (MAR08556): arachidonate + H+ + NADPH + O2 => 10-HETE + H2O + NADP+ [endoplasmic reticulum]. Genes: CYP4F12
- (MAR05345): CoA + FAD + H2O + NAD+ + 11-Octadecenoyl Coenzyme A => acetyl-CoA + FADH2 + H+ + NADH + palmitoleoyl-CoA [mitochondrion]. Genes: ACADVL and HADHA and HADHB
- (MAR08809): 1-phosphatidyl-1D-myo-inositol-3,4-bisphosphate + H2O => 1-phosphatidyl-1D-myo-inositol-4-phosphate + Pi [nucleus]. Genes: MTM1
- (MAR06803): hordenine + O2 => H2O + N,N-dimethyldopaminequinone [cytoplasm]. Genes: TYR
- (MAR11057): cysteine + glycine + lysine <=> 2 H2O + Glycyl-Lysyl-Cysteine [cytoplasm]
- (MAR01471): acetyl-CoA + 20 H+ + 7 malonyl-CoA + 14 NADPH => 7 CO2 + 8 CoA + 6 H2O + 14 NADP+ + palmitate [cytoplasm]
- (MAR06549): 1-phosphatidyl-1D-myo-inositol-3,4-bisphosphate + H2O => 1-phosphatidyl-1D-myo-inositol-3-phosphate + Pi [cytoplasm]. Genes: INPP4A or INPP4B
- (MAR01643): 3 O2 + 2 protoporphyrinogen IX => 6 H2O + 2 protoporphyrin [mitochondrion]. Genes: PPOX
- (MAR04734): ATP + H+ + phosphopantetheine => dephospho-CoA + PPi [mitochondrion]. Genes: COASY
- (MAR08405): gpi_prot heparan sulfate + H2O => dgpi_prot heparan sulfate + H+ + palmitate [endoplasmic reticulum]. Genes: PGAP1
- (MAR12528): UDP-glucuronate + S-carboxy ibuprofen => UDP + S-carboxy ibuprofen glucuronide [endoplasmic reticulum]. Genes: UGT1A3 or UGT1A9 or UGT2B7
- (MAR02809): CoA + palmitoleoyl-carnitine <=> L-carnitine + palmitoleoyl-CoA [endoplasmic reticulum]. Genes: CRAT
- (MAR03564): cholesterol-ester-5,8,11-eico + H2O => cholesterol + H+ + mead acid [lysosome]. Genes: CEL or LIPA
- (MAR01290): 20-COOH-LTE4 + ATP + CoA <=> 20-COOH-LTE4-CoA + AMP + PPi [peroxisome]. Genes: SLC27A2 or ACSL1 or ACSBG1 or ACSBG2 or ACSL3 or ACSL4 or ACSL5 or ACSL6 or MEIKIN
- (MAR03377): H+ + NADPH + Trans-2-Cis,Cis-4,8-Tetradecatrienoyl Coenzyme A <=> NADP+ + Trans-3-Cis-8-Tetradecadienoyl Coenzyme A [mitochondrion]. Genes: DECR1
- (MAR06664): 9-cis-retinoate + NADPH + O2 => 4-oxo-9-cis-retinoate + H+ + H2O + NADP+ [cytoplasm]. Genes: CYP26B1
- (MAR00950): arachidonate + H+ + NADPH + O2 => 11,12-EET + H2O + NADP+ [cytoplasm]. Genes: CYP2C9 or CYP2E1 or CYP3A7 or CYP19A1 or CYP1A1 or CYP1A2 or CYP1B1 or CYP2A6 or CYP2A7 or CYP2A13 or CYP2B6 or CYP2C8 or CYP2C18 or CYP2C19 or CYP2D6 or CYP2F1 or CYP2J2 or CYP2S1 or CYP2U1 or CYP3A43 or CYP3A4 or CYP3A5 or CYP4B1 or CYP4F8 or CYP4F11 or CYP4F12 or CYP4X1 or CYP4Z1
- (MAR02903): (13Z,16Z)-docosadienoylcarnitine + CoA + H+ <=> (13Z,16Z)-docosadienoyl-CoA + L-carnitine [endoplasmic reticulum]. Genes: CRAT
- (MAR00233): 7-hexadecenoyl-CoA + AMP + PPi <=> 7-palmitoleic acid + ATP + CoA [cytoplasm]. Genes: SLC27A2 or ACSL1 or ACSBG1 or ACSBG2 or ACSL3 or ACSL4 or ACSL5 or ACSL6 or MEIKIN
- (MAR02587): 5,12,18R-TriHEPE <=> 5,6-epoxy,(18R)-HEPE + H2O [cytoplasm]
- (MAR03154): 5-S-glutathionyl-adrenochrome hydroquinone <=> adrenochrome + GSH [peroxisome]. Genes: GSTK1
- (MAR04394): ATP + glucose => ADP + glucose-6-phosphate + H+ [cytoplasm]. Genes: HKDC1 or HK1 or HK2 or HK3 or GCK
- (MAR00903): G00072 + UDP-galactose => G00073 + H+ + UDP [cytoplasm]
- (MAR03780): 2-oxo-3-methylvalerate + CoA + NAD+ => 2-methylbutyryl-CoA + CO2 + NADH [mitochondrion]. Genes: BCKDHA and BCKDHB and TMEM91
- (MAR00255): (13Z)-octadecenoic acid + ATP + CoA <=> (13Z)-octadecenoyl-CoA + AMP + PPi [cytoplasm]. Genes: SLC27A2 or ACSL1 or ACSBG1 or ACSBG2 or ACSL3 or ACSL4 or ACSL5 or ACSL6 or MEIKIN
- (MAR02266): (2E)-heneicosenoyl-CoA + H+ + NADPH => heneicosanoyl-CoA + NADP+ [cytoplasm]. Genes: TECRL or TECR
- (MAR00148): H+ + NADH + O2 + stearoyl-CoA => (2E)-octadecenoyl-CoA + 2 H2O + NAD+ [cytoplasm]. Genes: SCD
- (MAR08331): fucfucgalacglcgal14acglcgalgluside heparan sulfate + GDP-L-fucose => fucfucfucgalacglcgal14acglcgalgluside heparan sulfate + GDP + H+ [Golgi apparatus]. Genes: FUT9
- (MAR03072): 3-hydroxyeicosanoyl-CoA + NAD+ => 3-oxoeicosanoyl-CoA + H+ + NADH [peroxisome]. Genes: HSD17B4 and EHHADH and ACAA1
- (MAR00135): 4-coumarate + ATP + CoA => 4-coumaroyl-CoA + AMP + PPi [mitochondrion]
- (MAR00839): CMP-N-acetylneuraminate + GD1a => CMP + GT1a + H+ [cytoplasm]. Genes: ST8SIA5
- (MAR03646): cholesterol + eicosanoyl-CoA => cholesterol-ester-eico + CoA [endoplasmic reticulum]. Genes: SOAT1 or SOAT2
- (MAR02450): 9,10-12,13-diepoxy-octadecanoate + O2 => 1-hydroperoxy-8-carboxyoctyl-3,4-epoxynon-(2E)-enyl-ether [cytoplasm]
- (MAR08228): acetyl-CoA + GT3 => 9-O-acetylated-GT3 + CoA [Golgi apparatus]. Genes: SLC33A1
- (MAR06399): apoA1 + lipoyl-AMP => [protein]-N6-(lipoyl)lysine + AMP + H+ [cytoplasm]. Genes: LIPT1
- (MAR03298): (2E)-decenoyl-CoA <=> trans-3-decenoyl-CoA [mitochondrion]. Genes: ECI1 or ECI2
- (MAR04279): ATP + NAD+ => ADP + H+ + NADP+ [nucleus]. Genes: NADK or NADK2
- (MAR10098): H2O + omega-muricholoyl-CoA => CoA + H+ + omega-muricholic acid [cytoplasm]
- (MAR06570): 1D-myo-inositol-3,4-bisphosphate + H2O => 1D-myo-inositol-3-phosphate + Pi [cytoplasm]. Genes: INPP4A or INPP4B
- (MAR03724): cholesterol-ester-7,10,13,16,19-docosa + H2O => cholesterol + DPA + H+ [endoplasmic reticulum]. Genes: CEL or LIPA
- (MAR02381): 3-oxooleoyl-CoA + CoA => acetyl-CoA + palmitoleoyl-CoA [mitochondrion]. Genes: (HADHB and ACAA1) or (HADHB and ACAA2)
- (MAR11189): 2 H2O + Tryptophanyl-Prolyl-Leucine <=> leucine + proline + tryptophan [cytoplasm]
- (MAR07495): chondroitin sulfate A (GalNAc4S-GlcA), B (IdoA2S-GalNAc4S), and E (GalNAc4,6diS-GlcA), precursor 1 + UDP-glucuronate => chondroitin sulfate A (GalNAc4S-GlcA) and B (IdoA2S-GalNAc4S), precursor 2 + H+ + UDP [Golgi apparatus]. Genes: CHSY3 or CHSY1 or CHPF or CHPF2
- (MAR00788): (6Z,9Z)-octadecadienoyl-CoA + 5 CoA + 3 FAD + 5 H2O + 5 NAD+ => 5 acetyl-CoA + 3 FADH2 + 5 H+ + 5 NADH + octanoyl-CoA [mitochondrion]. Genes: ACADM or ACADS
- (MAR06790): 4-hydroxyphenylacetaldehyde + H2O + NAD+ => 4-hydroxyphenylacetate + 2 H+ + NADH [cytoplasm]. Genes: ALDH1A3 or ALDH3A1 or ALDH3B1 or ALDH3B2
- (MAR03506): 4,8,12-trimethyltridecanoyl-CoA + O2 => (4R,8R,12R)-trimethyl-(2E)-tridecenoyl-CoA + H2O2 [peroxisome]. Genes: ACOX1 or ACOX3
- (MAR04814): 10-formyl-THF + AICAR <=> FAICAR + THF [cytoplasm]. Genes: ATIC
- (MAR06404): [protein]-N6-(dihydrolipoyl)lysine + NAD+ <=> [protein]-N6-(lipoyl)lysine + H+ + NADH [cytoplasm]. Genes: DLD
- (MAR02810): cis,cis-myristo-5,8-dienoyl-CoA + FAD <=> FADH2 + trans-2-cis,cis-5,8-tetradecatrienoyl-CoA [peroxisome]. Genes: ACOX1 or ACOX3
- (MAR01616): AKG + phenylalanine <=> glutamate + phenylpyruvate [mitochondrion]. Genes: GOT2 or TAT
- (MAR03993): 2 N-(omega)-hydroxyarginine + NADPH + 2 O2 => 2 citrulline + H+ + 2 H2O + NADP+ + 2 NO [cytoplasm]. Genes: NOS1 or NOS2 or NOS3
- (MAR05179): CoA + FAD + H2O + myristoyl-CoA + NAD+ => acetyl-CoA + FADH2 + H+ + lauroyl-CoA + NADH [mitochondrion]. Genes: ACADVL and HADHA and HADHB
- (MAR00688): 0.0005 (10Z)-heptadecenoic acid + 0.0005 (11Z,14Z)-eicosadienoic acid + 0.0005 (11Z,14Z,17Z)-eicosatrienoic acid + 0.0005 (13Z)-eicosenoic acid + 0.0005 (13Z)-octadecenoic acid + 0.0005 (13Z,16Z)-docosadienoic acid + 0.0039 (4Z,7Z,10Z,13Z,16Z)-DPA + 0.0005 (6Z,9Z)-octadecadienoic acid + 0.0005 (6Z,9Z,12Z,15Z,18Z)-TPA + 0.0005 (6Z,9Z,12Z,15Z,18Z,21Z)-THA + 0.0005 (7Z)-octadecenoic acid + 0.0005 (7Z)-tetradecenoic acid + 0.0005 (9E)-tetradecenoic acid + 0.0005 (9Z,12Z,15Z,18Z)-TTA + 0.0005 (9Z,12Z,15Z,18Z,21Z)-TPA + 0.0005 10,13,16,19-docosatetraenoic acid + 0.0005 10,13,16-docosatriynoic acid + 0.0005 12,15,18,21-tetracosatetraenoic acid + 0.0005 13,16,19-docosatrienoic acid + 0.0005 7-palmitoleic acid + 0.0005 8,11-eicosadienoic acid + 0.0005 9-eicosenoic acid + 0.0005 9-heptadecylenic acid + 0.0011 adrenic acid + 0.0709 arachidonate + 0.0005 behenic acid + 0.0005 cerotic acid + 0.0005 cis-cetoleic acid + 0.0005 cis-erucic acid + 0.0005 cis-gondoic acid + 0.0271 cis-vaccenic acid + 0.0252 DHA + 0.0228 dihomo-gamma-linolenate + 0.0056 DPA + 0.0005 eicosanoate + 0.0005 elaidate + 0.0109 EPA + 0.0036 gamma-linolenate + 0.0005 henicosanoic acid + 0.0005 lauric acid + 0.0005 lignocerate + 0.2479 linoleate + 0.0047 linolenate + 0.0005 margaric acid + 0.0005 mead acid + 0.0054 myristic acid + 0.0005 nervonic acid + 0.0005 nonadecylic acid + 0.1143 oleate + 0.0178 omega-3-arachidonic acid + 0.2781 palmitate + 0.0105 palmitolate + 0.0005 pentadecylic acid + 0.0005 physeteric acid + 0.1271 stearate + 0.0026 stearidonic acid + 0.0005 tricosanoic acid + 0.0005 tridecylic acid + 0.0005 ximenic acid <=> fatty acid-LD-PC pool (liver tissue) [cytoplasm]
- (MAR02657): (13Z)-octadecenoyl-CoA + L-carnitine <=> CoA + octadecenoylcarnitine(5) [cytoplasm]. Genes: CPT1C or CPT1A or CPT1B
- (MAR01742): 5beta-cholestan-7alpha,12alpha,24(S)-triol-3-one + H+ + NADPH => 5beta-cholestan-3alpha,7alpha,12alpha,24(S)-tetrol + NADP+ [cytoplasm]. Genes: AKR1C4
- (MAR06701): H+ + NADPH + O2 + retinoate => 4-hydroxy-all-trans-retinoate + H2O + NADP+ [endoplasmic reticulum]. Genes: CYP26A1
- (MAR07358): keratan sulfate I biosynthesis, precursor 23 + UDP-galactose => H+ + keratan sulfate I biosynthesis, precursor 24 + UDP [Golgi apparatus]. Genes: B4GALT1 or B4GALT2 or B4GALT3 or B4GALT5
- (MAR02268): 3-oxotricosanoyl-CoA + H+ + NADPH => 3-hydroxytricosanoyl-CoA + NADP+ [cytoplasm]. Genes: HSD17B12
- (MAR04241): H+ + histone-N6-methyl-L-lysine + SAH <=> histone-L-lysine + SAM [nucleus]. Genes: 26 alternative complexes formed from SETDB2, ASH1L, DOT1L, EHMT1, EHMT2, EZH1, EZH2, KMT2A, KMT2B, KMT2C, KMT2D, KMT2E, KMT5A, KMT5B, KMT5C, NSD1, NSD2, NSD3, SETD1A, SETD1B, SETDB1, SETD2, SETD7, SETMAR, SMYD3, SUV39H1, SUV39H2
- (MAR04501): D-xylulose-5-phosphate + ribose-5-phosphate <=> GAP + sedoheptulose-7-phosphate [cytoplasm]. Genes: TKTL1 or TKTL2 or TKT
- (MAR03830): 9,10-12,13-diepoxy-octadecanoate => 12,13-epoxy-9-alkoxy-(10E)-octadecenoate + H+ [cytoplasm]
- (MAR03211): propanoyl-CoA + ubiquinone => acrylyl-CoA + ubiquinol [mitochondrion]. Genes: ACADM
- (MAR01575): 2 20-OH-LTB4 + 2 NADPH + 3 O2 => 2 20-COOH-LTB4 + 4 H2O + 2 NADP+ [endoplasmic reticulum]
- (MAR09493): [myosin light chain] + ATP => [myosin light chain]-phosphate + ADP [cytoplasm]. Genes: MYLK4 or MYLK or MYLK2 or MYLK3 or OBSL1
- (MAR01150): 5-oxo-6-trans-LTB4 + H+ + NADPH <=> 6,7-dihydro-5-oxo-LTB4 + NADP+ [mitochondrion]. Genes: CYP2C9 or CYP2E1 or CYP3A7 or CYP19A1 or CYP1A1 or CYP1A2 or CYP1B1 or CYP2A6 or CYP2A7 or CYP2A13 or CYP2B6 or CYP2C8 or CYP2C18 or CYP2D6 or CYP2F1 or CYP2J2 or CYP2S1 or CYP2U1 or CYP3A43 or CYP3A4 or CYP3A5 or CYP4B1 or CYP4F8 or CYP4F11 or CYP4F12 or CYP4X1 or CYP4Z1 or CYP3A7-CYP3A51P
- (MAR00283): AMP + eicosanoyl-CoA + PPi <=> ATP + CoA + eicosanoate [cytoplasm]. Genes: SLC27A2 or ACSL1 or ACSBG1 or ACSBG2 or ACSL3 or ACSL4 or ACSL5 or ACSL6 or MEIKIN
- (MAR02068): 2-hydroxyestrone-1-S-glutathione <=> estrone-2,3-quinone + GSH [cytoplasm]. Genes: GSTA1 or GSTA3 or GSTT2 or GSTA2 or GSTA4 or GSTA5 or GSTK1 or GSTM1 or GSTM2 or GSTM3 or GSTM4 or GSTM5 or GSTO1 or GSTO2 or GSTP1 or GSTT2B or HPGDS or GSTZ1 or MGST1 or MGST2 or MGST3
- (MAR12145): cholate + H+ + NADPH + O2 => 2 H2O + NADP+ + 3-Dehydrocholic acid; 3oxo-7alpha,12alpha-Dihydroxy-5beta-cholan-24-oic acid [cytoplasm]. Genes: CYP3A4
- (MAR04061): H2O + UTP => H+ + Pi + UDP [extracellular region]. Genes: ENTPD1 or ENTPD3 or ENTPD8
- (MAR06820): 5-S-glutathionyl-adrenochrome hydroquinone <=> adrenochrome + GSH [cytoplasm]. Genes: GSTA1 or GSTA3 or GSTT2 or GSTA2 or GSTA4 or GSTA5 or GSTK1 or GSTM1 or GSTM2 or GSTM3 or GSTM4 or GSTM5 or GSTO1 or GSTO2 or GSTP1 or GSTT2B or HPGDS or GSTZ1 or MGST1 or MGST2 or MGST3
- (MAR08135): H2O + hexaglutamyl-folate(DHF) => glutamate + pentaglutamyl-folate(DHF) [extracellular region]. Genes: GGH
- (MAR07355): keratan sulfate I biosynthesis, precursor 20 + UDP-galactose => H+ + keratan sulfate I biosynthesis, precursor 21 + UDP [Golgi apparatus]. Genes: B4GALT1 or B4GALT2 or B4GALT3 or B4GALT5
- (MAR02457): H+ + linoleate + NADPH + O2 => 12(13)-EpOME + H2O + NADP+ [cytoplasm]. Genes: CYP2C9 or CYP2E1 or CYP3A7 or CYP19A1 or CYP1A1 or CYP1A2 or CYP1B1 or CYP2A6 or CYP2A7 or CYP2A13 or CYP2B6 or CYP2C8 or CYP2C18 or CYP2C19 or CYP2D6 or CYP2F1 or CYP2J2 or CYP2S1 or CYP2U1 or CYP3A43 or CYP3A4 or CYP3A5 or CYP4B1 or CYP4F8 or CYP4F11 or CYP4F12 or CYP4X1 or CYP4Z1
- (MAR05350): CoA + H2O + NAD+ + O2 + 9-Octadecenoyl Coenzyme A => 7-hexadecenoyl-CoA + acetyl-CoA + H+ + H2O2 + NADH [peroxisome]. Genes: ACOX1 and HSD17B4 and EHHADH and ACAA1
- (MAR02000): cortisol + H+ + 2 NADPH + O2 => 11beta-hydroxyandrost-4-ene-3,17-dione + acetate + 2 H2O + 2 NADP+ [mitochondrion]. Genes: BCO2 or CYP11B1 or CYP11B2 or CYP17A1
- (MAR05170): 579 ATP + 13 glycyl-tRNA(gly) + 580 H2O + 10 L-alanyl-tRNA(ala) + 4 L-arginyl-tRNA(arg) + 3 L-asparaginyl-tRNA(asn) + 9 L-aspartyl-tRNA(asp) + 8 L-cysteinyl-tRNA(cys) + 4 L-glutaminyl-tRNA(gln) + 11 L-glutamyl-tRNA(glu) + 3 L-histidyl-tRNA(his) + 12 L-isoleucyl-tRNA(ile) + 28 L-leucyl-tRNA(leu) + 11 L-lysyl-tRNA(lys) + 4 L-methionyl-tRNA(met) + 5 L-phenylalanyl-tRNA(phe) + 19 L-prolyl-tRNA(pro) + 20 L-seryl-tRNA(ser) + 10 L-threonyl-tRNA(thr) + 3 L-tryptophanyl-tRNA(trp) + 4 L-tyrosyl-tRNA(tyr) + 12 L-valyl-tRNA(val) => 579 ADP + GM2A + 767 H+ + 579 Pi + 10 tRNA(ala) + 4 tRNA(arg) + 3 tRNA(asn) + 9 tRNA(asp) + 8 tRNA(cys) + 4 tRNA(gln) + 11 tRNA(glu) + 13 tRNA(gly) + 3 tRNA(his) + 12 tRNA(ile) + 28 tRNA(leu) + 11 tRNA(lys) + 4 tRNA(met) + 5 tRNA(phe) + 19 tRNA(pro) + 20 tRNA(ser) + 10 tRNA(thr) + 3 tRNA(trp) + 4 tRNA(tyr) + 12 tRNA(val) [cytoplasm]
- (MAR12325): 15-DMT or M-III, 15-O-desmethyl tacrolimus + H+ + SAH => 15,31-O-Didesmethyl-tacrolimus + SAM [endoplasmic reticulum]
- (MAR01538): 4,4-dimethyl-14alpha-hydroxymethyl-5alpha-cholesta-8-en-3beta-ol + H+ + NADPH + O2 => 4,4-dimethyl-14alpha-formyl-5alpha-cholesta-8-en-3beta-ol + 2 H2O + NADP+ [cytoplasm]. Genes: CYP51A1
- (MAR05184): CoA + H2O + NAD+ + O2 + Pristanoyl Coenzyme A => 4,8,12-trimethyltridecanoyl-CoA + H+ + H2O2 + NADH + propanoyl-CoA [peroxisome]. Genes: ACOX3 and HSD17B4 and EHHADH and ACAA1
- (MAR11063): aspartate + histidine <=> H2O + Histidyl-Aspartate [cytoplasm]
- (MAR01403): 7-peroxy-docosahexaenoate + H+ <=> DHA + O2- [cytoplasm]
- (MAR01642): 3alpha,7alpha,12alpha-trihydroxy-5beta-cholest-24-enoyl-CoA + H2O => (24R,25R)3alpha,7alpha,12alpha,24-tetrahydroxy-5beta-cholestanoyl-CoA [peroxisome]. Genes: HSD17B4 and EHHADH and ACAA1
- (MAR11121): aspartate + leucine + phenylalanine <=> 2 H2O + Phenylalanyl-Leucyl-Aspartate [cytoplasm]
- (MAR01613): 3alpha,7alpha,12alpha-trihydroxy-5beta-cholestan-26-al + NADH + O2 => 3alpha,7alpha,12alpha-trihydroxy-5beta-cholestanate + H2O + NAD+ [mitochondrion]. Genes: CYP27A1
- (MAR05192): FAD + H2O + Trans7,10-Hexadecadienoyl Coenzyme A => FADH2 + 3-Hydroxy Trans7,10-Hexadecadienoyl Coenzyme A [mitochondrion]. Genes: ACADVL and HADHA
- (MAR06764): 3-methoxytyramine + H2O + O2 => 3-methoxy-4-hydroxyphenylacetaldehyde + H+ + H2O2 + NH3 [cytoplasm]. Genes: MAOB or MAOA
- (MAR02631): UDP-glucuronate + 3,5,3-Triiodothyroacetate => H+ + UDP + 3,5,3-Triiodothyroacetate-Beta-D-Glucuronoside [endoplasmic reticulum]. Genes: UGT1A10 or UGT1A1 or UGT1A3 or UGT1A4 or UGT1A5 or UGT1A6 or UGT1A7 or UGT1A9 or UGT2B4 or UGT2B7 or UGT2B10 or UGT2B11 or UGT2B15 or UGT2B17 or UGT2B28
- (MAR02136): 25-hydroxyvitamin D3-26,23-lactol + O2 => 25-hydroxyvitamin D3-26,23-lactone + H2O2 [mitochondrion]. Genes: COQ6 or CYP2E1 or CYP4V2
- (MAR06282): 3-Hexenoyl Coenzyme A => (2E)-hexenoyl-CoA [peroxisome]. Genes: EHHADH or ECI2
- (MAR06347): CoA + FAD + H2O + NAD+ + nonanoyl-CoA => acetyl-CoA + FADH2 + H+ + heptanoyl-CoA + NADH [mitochondrion]. Genes: ACADM and ECHS1 and HADH and ACAA2
- (MAR01059): H+ + hepoxilin A3 + NADPH + O2 => 20-OH-hepoxilin A3 + H2O + NADP+ [cytoplasm]. Genes: CYP4F8 or CYP4F11 or CYP4F2 or CYP4F3 or CYP4F22
- (MAR08455): dADP + dCDP <=> dATP + dCMP [nucleus]. Genes: CMPK1
- (MAR02203): 3-hydroxyeicosanoyl-CoA => (2E)-eicosenoyl-CoA + H2O [cytoplasm]. Genes: HACD1 or HACD2 or HACD3 or HACD4 or HIGD2A
- (MAR04036): H+ + orotidine-5-phosphate => CO2 + UMP [cytoplasm]. Genes: UMPS
- (MAR02367): lauroyl-CoA + ubiquinone => (2E)-dodecenoyl-CoA + ubiquinol [mitochondrion]. Genes: ACOX1 or ACOX3
- (MAR04002): 2 ADP <=> AMP + ATP [cytoplasm]. Genes: AK1 or AK2 or AK4 or AK5 or AK7 or AK6 or AK3 or AK8 or AK9 or TAF9
- (MAR09568): cis-2-methyl-5-isopropylhexa-2,5-dienoyl-CoA + H2O => 3-hydroxy-2,6-dimethyl-5-methylene-heptanoyl-CoA [peroxisome]. Genes: EHHADH or ECH1
- (MAR08549): glutamate + leukotriene E4 <=> H2O + leukotriene F4 [cytoplasm]

Group: reactions without an EC number (part 1 of 27)
